Organism: Microcebus murinus. Proteins placed by automatic annotation (unreviewed entries).

Sub-pathway: xanthine from guanine
Step 1 of 1: guanine deaminase (EC 3.5.4.3). Genes: GDA (A0A8B7GSW8)
  guanine + H2O + H(+) = xanthine + NH4(+) [RHEA:14665]

Pathway: guanine degradation (purine metabolism) in Microcebus murinus.
